Vitamin B6 metabolism in Maribacter sp. HTCC2170
Subsystem of KBase model GCF_000153165.2, a genome-scale metabolic model of Maribacter sp. HTCC2170. It holds 8 reactions and 10 genes.
The model file names no subsystems; reactions are grouped by the subsystem or pathway that their identifiers have in BiGG, VMH, KEGG or MetaCyc, so a group may be only a fragment of its pathway.

1. pyridoxine 5'-phosphate synthase, EC 2.6.99.2
   1-deoxy-D-xylulose5-phosphate + 3-Amino-2-oxopropyl phosphate -> 2 H2O + Phosphate + H+ + Pyridoxine phosphate  (cytosol)
   Genes: FB2170_RS04030

2. Pyridoxine 5-phosphate:oxygen oxidoreductase (deaminating), EC 1.4.3.5
   O2 + Pyridoxine phosphate -> Pyridoxal phosphate + H2O2  (cytosol)
   Genes: FB2170_RS10565 and FB2170_RS16095

3. D-erythrose 4-phosphate:NAD+ oxidoreductase, EC 1.2.1.72
   H2O + NAD + D-Erythrose4-phosphate -> NADH + 2 H+ + 4-Phosphoerythronate  (cytosol)
   Genes: FB2170_RS00400 and FB2170_RS01560 and FB2170_RS14455 and FB2170_RS10940

4. Pyridoxamine-5'-phosphate:oxygen oxidoreductase (deaminating), EC 1.4.3.5
   H2O + O2 + Pyridoxamine phosphate -> NH3 + Pyridoxal phosphate + H2O2  (cytosol)
   Genes: FB2170_RS10565 and FB2170_RS16095

5. NAD-dependent threonine 4-phosphate dehydrogenase, EC 1.1.1.262
   NAD + 4-(Phosphonooxy)-threonine <-> NADH + H+ + 2-Amino-3-oxo-4-phosphonooxybutyrate  (cytosol)
   Genes: FB2170_RS07430

6. O-Phospho-4-hydroxy-L-threonine phospho-lyase (adding water), EC 4.2.3.1
   H2O + 4-(Phosphonooxy)-threonine -> Phosphate + 4-Hydroxy-L-threonine  (cytosol)
   Genes: FB2170_RS16000

7. O-Phospho-4-hydroxy-L-threonine:2-oxoglutarate aminotransferase, EC 2.6.1.52
   2-Oxoglutarate + 4-(Phosphonooxy)-threonine <-> L-Glutamate + 2-Oxo-3-hydroxy-4-phosphobutanoate  (cytosol)
   Genes: FB2170_RS11800

8. Pyridoxal 5-phosphate synthase
   L-Glutamine + Glyceraldehyde3-phosphate + D-Ribulose5-phosphate -> 3 H2O + Phosphate + Pyridoxal phosphate + L-Glutamate + H+  (cytosol)

Genes: FB2170_RS04030, FB2170_RS00400, FB2170_RS01560, FB2170_RS14455, FB2170_RS10940, FB2170_RS10565, FB2170_RS16095, FB2170_RS07430, FB2170_RS16000, FB2170_RS11800